Colletotrichum phormii CBS102054 v1.0 (Colph1)
==============================================

Carbohydrate-active enzymes of this genome, by CAZy family (JGI protein ids).
Taxonomy ID: 359342
Lineage: cellular organisms; Eukaryota; Opisthokonta; Fungi; Dikarya; Ascomycota; saccharomyceta; Pezizomycotina; leotiomyceta; sordariomyceta; Sordariomycetes; Hypocreomycetidae; Glomerellales; Glomerellaceae; Colletotrichum; Colletotrichum acutatum species complex
PMID: 38940768
Glycoside Hydrolases (GH) in 363 proteins; GlycosylTransferases (GT) in 107 proteins; Polysaccharide Lyases (PL) in 40 proteins; Carbohydrate Esterases (CE) in 57 proteins; Auxiliary Activitys (AA) in 126 proteins; Carbohydrate-Binding Modules (CBM) in 103 proteins

GH1
  479045
  438819
  472189
  425366
GH2
  331694
  332484
  332870
  425572
  462712
  471144
  64801
GH3
  454232
  396800
  398337
  451635
  461444
  392600
  308152
  490559
  333168
  434602
  340487
  500160
  455661
  88709
  432348
  380172
  438688
  517902
  333674
  501297
  335506
  317198
  462594
  462847
  486217
GH5
  454888
  398495
  160028
  500168
  398005
  318840
  408135
  463134
  190448
  200899
  196488
  442015
  108954
  305545
  397544
  434718
  326078
GH6
  491849
  505565
  402976
GH7
  439462
  461595
  462725
  334879
  322276
  328040
GH7+CBM1
  499152
GH10
  398556
  285842
  483820
  355048
GH10+CBM1
  323585
  410385
GH11
  324780
  356344
  307372
GH11+CBM1
  321789
GH12
  460101
  307016
  465940
  328300
  430555
  356505
  429583
GH13
  481121
  386051
  319580
  393108
  23400
  494539
  318429
  408151
  401005
  344072
GH13+GH133
  334675
GH13+GT5
  390795
  396305
GH15
  427910
GH15+CBM20
  492037
GH16
  463439
  393430
  386889
  463422
  434120
  461104
  315186
  455658
  323873
  306739
  458005
  381522
  445537
  480867
  403720
  209332
  307603
  24267
GH17
  482564
  403462
  134810
  517196
  316121
  315230
  309769
GH18
  13904
  502121
  324177
  461560
  397213
  391431
  317895
  469900
  321994
  113889
  461045
GH18+CBM18
  314456
GH18+CBM18+CBM18
  450191
GH20
  319578
  457727
  437525
GH27
  401894
  464660
  460353
GH27+CBM35
  508580
  330893
GH28
  451897
  460403
  340522
  388986
  485908
  438801
  388955
  436647
  464667
  392213
  334147
  17376
  451348
  485803
  332856
  441522
GH29
  355955
GH30
  338902
  398318
GH31
  464076
  395819
  321001
  437440
  393378
  392643
  432796
  457517
GH32
  465337
  314472
  332597
GH33
  463522
GH35
  413888
  376496
  397789
  334260
  413555
  397482
  434239
GH36
  320736
  483025
GH37
  80625
  423252
GH38
  319699
  478295
GH39
  372061
  474887
GH43
  456491
  331393
  321333
  328370
  451765
  502479
  407952
  454847
  465138
  463779
  310062
  174661
  330362
  393337
  387898
  472941
  331099
GH43+CBM35
  454958
  350243
  308049
GH43+CBM6
  485096
GH43+CBM91
  308611
  464387
  397801
  330385
  355832
  476345
  483732
  381235
  476588
  409733
  461932
  330972
  400547
  427381
GH43+CBMnc
  324302
  342031
GH43+GH43
  322189
GH45
  288388
GH47
  428865
  218201
  386787
  320377
  321931
  267570
  392125
  314096
  423349
  83810
  462026
GH51
  39815
  410548
GH53
  409229
  465062
  392985
GH54+CBM42
  325331
GH55
  447710
  444986
  308381
  399880
GH62
  440361
GH63
  444165
GH64
  458422
GH67
  370833
GH71
  405912
  435005
  317686
  393214
  455177
GH72
  312914
  308295
  380826
  289785
GH74
  407346
GH74+CBM1
  325582
GH75
  462586
GH76
  306756
  335903
  395626
  485614
  445915
  395146
  325632
  330517
  337319
GH78
  331221
  216243
  309807
  441520
  482076
  401737
  376658
  416821
  333947
  440540
  458268
  460410
  395204
  482501
GH79
  436117
  383629
  329072
GH81
  473725
  432683
GH88
  307051
  454089
  462960
GH92
  323428
  318930
  326715
  347718
GH93
  350221
  334063
  484360
GH95
  331424
  430639
GH105
  317406
  333801
  360518
  429511
  400598
GH106
  452095
GH114
  459618
GH115
  439798
  389967
  317131
GH125
  318294
  455904
  350546
GH127
  483102
  79343
GH128
  420734
  398608
  429650
  313622
GH131
  277930
  449340
GH132
  446014
  314533
GH135
  448727
GH146
  419037
GH152
  477743
GH154
  412529
  358330
  325209
GH172
  507446
GHnc
  320290
  464657
  454482
  393375
  396602
  425081
  484921
  458958
  331926
  465594
  329422
GT1
  463951
  365358
  414396
  349772
  327493
  318464
  386144
  40446
  334957
  461564
  268727
  351141
  333398
  311972
  460094
  452336
  40259
  445481
GT2
  314470
  396135
  322588
  43497
  420483
  48190
  123134
  308675
  392852
  309566
  400939
  450270
  332987
  103400
  445102
  331679
  311057
GT3
  306307
GT4
  447340
  397256
  398508
  397400
  334505
GT8
  307993
  312415
  462987
  311519
  465633
GT15
  324051
  456453
  326832
  461218
  410883
GT17
  444025
  314986
GT20
  211008
  190234
  321468
GT21
  448785
GT22
  394181
  219357
  458780
  348358
GT24
  448186
GT31
  455167
  395590
GT32
  439864
  485641
  457048
GT33
  462076
GT34
  449654
  391794
GT35
  458012
GT39
  458873
  311040
  448037
GT41
  445550
GT48
  392746
GT50
  331048
GT55
  515855
GT57
  380024
  24059
GT58
  440128
GT59
  399709
GT61
  434162
GT62
  407671
  461179
  325450
GT66
  346199
GT69
  308454
  450887
  452339
  423645
GT71
  330645
  328999
  416115
GT76
  326951
GT90
  210006
  70465
  328477
  309137
  381590
  375565
GTnc
  390352
  397574
  335148
  458628
PL1
  324032
  397415
  400407
  463525
  465170
  433698
  333578
  397556
  334782
  308392
  303639
  316825
PL1+CBM1
  357463
  438237
PL3
  335898
  377806
  293046
  448517
  429994
  356058
  397872
  503100
  396921
  472637
PL4
  398670
  329264
  453335
  330347
  445916
  307373
PL9
  472061
  409609
  453371
PL11
  483372
PL20
  482431
PL26
  432409
  459280
PL27
  464860
PL42
  390108
  465425
CE1
  357489
  439654
  367601
CE1+CBM1
  376547
  398126
CE3
  450634
CE4
  461992
  330120
  482471
  316227
  424993
  459994
CE4+CBM18+CBM18
  487481
CE5
  328462
  455885
  378846
  333891
  326342
  362640
  392276
  314238
  458821
  332015
  397738
  445832
  463239
  313958
  479308
  451043
  397710
CE5+CBM24+CBM24
  464080
CE8
  353506
  338303
  331925
  436308
CE9
  353250
CE12
  321607
  448783
  358504
  422611
  463484
  331435
CE15
  114835
CE16
  456175
  439962
  472722
  464827
CEnc
  305394
  456944
  460070
  440342
  359564
AA1
  326945
  376029
  65173
  418985
  332977
  330307
  409938
  429736
  433443
  464751
  457434
  326833
  79939
  477874
  371201
  464012
  464750
  459062
  501624
  457040
  456657
  465813
AA2
  455800
  464782
  443010
  474628
  334981
AA3
  466691
  333782
  475400
  335252
  478084
  347363
  332905
  474767
  384508
  452157
  453393
  500574
  309564
  311541
  314559
  452069
  384049
  339008
  454697
  332162
  451657
  406217
  511066
  484642
  332737
  170856
  512230
  390665
  460553
  401010
  389181
  464077
  387788
  493638
  379220
  385779
  376560
  485580
  507537
AA4
  464999
  324504
  388861
AA5
  310281
  332938
  374951
AA6
  398965
AA7
  332308
  324845
  448741
AA8
  451713
AA8+AA12
  383125
AA8+AA3
  436036
  466640
AA8+AA3+CBM1
  396526
AA9
  414900
  330219
  50138
  395801
  329161
  497059
  386836
  285264
  387851
  451896
  502193
  440614
  474598
  483876
  430392
  461961
  395802
  273496
  359933
  517151
  397353
  325735
AA9+CBM1
  333145
  460529
  120540
  474837
  382684
AA9+CBM18
  445889
AA11
  460440
  516087
  388336
  316189
  176800
AA12
  304491
  407307
  504279
AA13+CBM20
  485516
AA14
  422810
AA16
  475620
  329282
  427565
CBM1
  493218
CBM1+CE16
  441679
CBM1+GH5
  324197
  332638
  392657
  464944
CBM1+GH6
  333639
CBM18+CBM18+CBM18
  354364
  334666
CBM18+CBM18+CBM18+CE4
  448260
CBM18+CBM18+GH18
  498808
  472786
  388694
  499077
  504160
CBM18+CE4+CBM18
  462636
  354365
CBM18+CE4+CBM18+CBM18
  378208
CBM18+GH16
  323646
CBM18+GH18
  485358
  64566
CBM21
  331474
CBM35+GH26
  498534
CBM48
  309149
CBM48+GH13
  447110
CBM50
  479706
  438884
  465943
  458066
  456637
  454033
  463937
  146364
CBM50+CBM18+CBM18
  478469
  71897
CBM50+CBM18+GH18
  491268
CBM50+CBM50
  328296
  465887
  398658
  409586
  424819
  294636
  327887
  440973
CBM50+CBM50+CBM18+GH18+CBM18+CBM18
  445801
CBM50+CBM50+CBM50
  328144
  351844
CBM50+CBM50+CBM50+CBM50+CBM50
  462053
  474374
CBM50+CBM50+GH18+CBM24
  392963
CBM63
  370333
  461029
CBMnc
  388602